Tyrosine, Tryptophan, and Phenylalanine Metabolism in Enterovibrio calviensis DSM 14347
Subsystem of EMBL GEMs Enterovibrio calviensis DSM 14347, a genome-scale metabolic model of Enterovibrio calviensis DSM 14347. It holds 21 reactions and 24 genes.
The model file names no subsystems; reactions are grouped by the subsystem or pathway that their identifiers have in BiGG, VMH, KEGG or MetaCyc, so a group may be only a fragment of its pathway.

1. 3-deoxy-D-arabino-heptulosonate 7-phosphate synthetase (DDPA), EC 2.5.1.54
   D-Erythrose 4-phosphate + H2O + Phosphoenolpyruvate => 2-Dehydro-3-deoxy-D-arabino-heptonate 7-phosphate + Phosphate  (cytosol)
   Genes: WP_028024629.1 or WP_028025206.1 or WP_028025623.1 or WP_081796166.1

2. 3-dehydroquinate synthase (DHQS), EC 4.2.3.4
   2-Dehydro-3-deoxy-D-arabino-heptonate 7-phosphate => 3-Dehydroquinate + Phosphate  (cytosol)
   Genes: WP_028025903.1

3. 3-dehydroquinate dehydratase, irreversible (DHQTi), EC 4.2.1.10
   3-Dehydroquinate => 3-Dehydroshikimate + H2O  (cytosol)
   Genes: WP_028023381.1 or WP_028024493.1

4. Shikimate dehydrogenase (SHK3Dr), EC 1.1.1.282
   3-Dehydroshikimate + H+ + Nicotinamide adenine dinucleotide phosphate - reduced <=> Nicotinamide adenine dinucleotide phosphate + Shikimate  (cytosol)
   Genes: WP_028024396.1

5. Shikimate kinase (SHKK), EC 2.7.1.71
   ATP + Shikimate => ADP + H+ + Shikimate 5-phosphate  (cytosol)
   Genes: WP_028025902.1

6. 3-phosphoshikimate 1-carboxyvinyltransferase (PSCVT), EC 2.5.1.19
   Phosphoenolpyruvate + Shikimate 5-phosphate <=> 5-O-(1-Carboxyvinyl)-3-phosphoshikimate + Phosphate  (cytosol)
   Genes: WP_028022731.1

7. Chorismate synthase (CHORS), EC 4.2.3.5
   5-O-(1-Carboxyvinyl)-3-phosphoshikimate => Chorismate + Phosphate  (cytosol)
   Genes: WP_028024823.1

8. Anthranilate synthase (ANS), EC 4.1.3.27
   Chorismate + L-Glutamine => Anthranilate + L-Glutamate + H+ + Pyruvate  (cytosol)
   Genes: WP_028025203.1 and WP_028025205.1

9. Anthranilate phosphoribosyltransferase (ANPRT), EC 2.4.2.18
   Anthranilate + 5-Phospho-alpha-D-ribose 1-diphosphate => Diphosphate + N-(5-Phospho-D-ribosyl)anthranilate  (cytosol)
   Genes: WP_028025203.1

10. Phosphoribosylanthranilate isomerase (irreversible) (PRAIi), EC 5.3.1.24
   N-(5-Phospho-D-ribosyl)anthranilate => 1-(2-Carboxyphenylamino)-1-deoxy-D-ribulose 5-phosphate  (cytosol)
   Genes: WP_028025202.1

11. Indole-3-glycerol-phosphate synthase (IGPS), EC 4.1.1.48
   1-(2-Carboxyphenylamino)-1-deoxy-D-ribulose 5-phosphate + H+ => C'-(3-Indolyl)-glycerol 3-phosphate + CO2 + H2O  (cytosol)
   Genes: WP_028025202.1

12. Tryptophan synthase (indoleglycerol phosphate) (TRPS1), EC 4.2.1.20
   C'-(3-Indolyl)-glycerol 3-phosphate + L-Serine => Glyceraldehyde 3-phosphate + H2O + L-Tryptophan  (cytosol)
   Genes: WP_028025200.1 and WP_028025201.1

13. Tryptophanase (L-tryptophan) (TRPAS2), EC 4.1.99.1
   H2O + L-Tryptophan <=> Indole + Ammonium + Pyruvate  (cytosol)
   Genes: WP_028021877.1

14. Tryptophan synthase (indole) (TRPS2), EC 4.2.1.20
   Indole + L-Serine => H2O + L-Tryptophan  (cytosol)
   Genes: WP_028025200.1 and WP_028025201.1

15. Tryptophan synthase (indoleglycerol phosphate) (TRPS3), EC 4.2.1.20
   C'-(3-Indolyl)-glycerol 3-phosphate => Glyceraldehyde 3-phosphate + Indole  (cytosol)
   Genes: WP_028025200.1 and WP_028025201.1

16. Phenylalanine transaminase (PHETA1), EC 2.6.1.9
   2-Oxoglutarate + L-Phenylalanine <=> L-Glutamate + Phenylpyruvate  (cytosol)
   Genes: WP_028022178.1 or WP_028024420.1 or WP_028025280.1 or WP_028025924.1 or WP_035024481.1

17. Tyrosine transaminase (TYRTA), EC 2.6.1.1, 2.6.1.5, 2.6.1.57
   2-Oxoglutarate + L-Tyrosine <=> 3-(4-Hydroxyphenyl)pyruvate + L-Glutamate  (cytosol)
   Genes: WP_028022178.1 or WP_028025280.1 or WP_035024481.1

18. Chorismate mutase (CHORM), EC 5.4.99.5
   Chorismate => Prephenate  (cytosol)
   Genes: WP_028024630.1 or WP_028024631.1 or WP_028025206.1

19. Prephenate dehydrogenase (PPND), EC 1.3.1.12
   Nicotinamide adenine dinucleotide + Prephenate => 3-(4-Hydroxyphenyl)pyruvate + CO2 + Nicotinamide adenine dinucleotide - reduced  (cytosol)
   Genes: WP_028024630.1

20. Prephenate dehydratase (PPNDH), EC 4.2.1.91
   H+ + Prephenate => CO2 + H2O + Phenylpyruvate  (cytosol)
   Genes: WP_028024631.1

21. Indole 3 pyruvate decarboxylase (INDPYRD), EC 4.1.1.74
   H+ + Indolepyruvate <=> CO2 + Indole 3 acetaldehyde  (cytosol)

Genes: WP_028025203.1, WP_028025205.1, WP_028024630.1, WP_028024631.1, WP_028025206.1, WP_028024823.1, WP_028024629.1, WP_028025623.1, WP_081796166.1, WP_028025903.1, WP_028023381.1, WP_028024493.1, WP_028025202.1, WP_028022178.1, WP_028024420.1, WP_028025280.1, WP_028025924.1, WP_035024481.1, WP_028022731.1, WP_028024396.1, WP_028025902.1, WP_028021877.1, WP_028025200.1, WP_028025201.1